Target: Bmpr1a
Organism: Rattus norvegicus (translated from human by orthology)
Evidence: text mining, prediction, high-throughput screens or automatic expansion of pathway diagrams; not curated as such by hand
Identifier: Q78EA7
Protein name: Bone morphogenetic protein receptor type-1A

Text-mined or predicted regulation:
Sp1 (Transcription factor Sp1) induces transcription of Bmpr1a [ExTRI; PMID 21872883]
Transcription factors without a cited paper, each regulates transcription of Bmpr1a: A0A8I5ZMQ8, E2f4, Fos, Foxa1, Gata2, Gata3, Prdm14, Runx1, Spi1, Tal1, Tfap2c [PAZAR, DoRothEA confidence D]; Zfp263 [ENCODE-proximal, PAZAR, DoRothEA confidence D]